Pyrimidine biosynthesis in Clostridium innocuum ATCC 14501

Genome GCF_012317185.1 (Erysipelotrichia); 9 of 10 orthologous groups present.

- PyrB, Asparta (COG0540; Hte carbamoyltransferase, catalytic subunit): G4D54_RS13310 (WP_002610581.1, 295 aa)
- AllB, Dihydroorotase (COG0044; EC 3.5.2.3): G4D54_RS00990 (WP_002606861.1, 375 aa), G4D54_RS07500 (WP_008819047.1, 463 aa), G4D54_RS13305 (WP_002610583.1, 430 aa)
  (S)-dihydroorotate + H2O = N-carbamoyl-L-aspartate + H(+)
- PyrD, Dihydroorotate dehydrogenase (COG0167; EC 1.3.5.2): G4D54_RS13285 (WP_002610594.1, 302 aa)
  (S)-dihydroorotate + a quinone = orotate + a quinol
- PyrE, Orotate phosphoribosyltransferase (COG0461; EC 2.4.2.10): G4D54_RS13275 (WP_002610598.1, 212 aa)
  orotidine 5'-phosphate + diphosphate = orotate + 5-phospho-alpha-D-ribose 1-diphosphate
- PyrF, Orotidine-5'-phosphate decarboxylase (COG0284; EC 4.1.1.23): G4D54_RS13280 (WP_002610596.1, 233 aa)
  orotidine 5'-phosphate + H(+) = UMP + CO2
- Adk, Adenylate kinase (COG0563; EC 2.7.4.3): G4D54_RS03875 (WP_002607436.1, 215 aa)
  AMP + ATP = 2 ADP
- PyrH, Uridylate kinase (COG0528; EC 2.7.4.22): G4D54_RS09795 (WP_002608933.1, 237 aa)
  UMP + ATP = UDP + ADP
- Ndk, Nucleoside diphosphate kinase (COG0105; EC 2.7.4.6): G4D54_RS17685 (WP_002607612.1, 160 aa)
  (1) a ribonucleoside 5'-diphosphate + ATP = a ribonucleoside 5'-triphosphate + ADP. (2) a 2'-deoxyribonucleoside 5'-diphosphate + ATP = a 2'-deoxyribonucleoside 5'-triphosphate + ADP
- PyrG, CTP synthase (UTP-ammonia lyase) (COG0504; EC 6.3.4.2): G4D54_RS10360 (WP_002609045.1, 533 aa)
  UTP + L-glutamine + ATP + H2O = CTP + L-glutamate + ADP + phosphate + 2 H(+)
Not found in this genome: PyrC (COG0418)
